Galactose metabolism in Alteribacillus bidgolensis

Class: Carbohydrate metabolism. Proteins placed by automatic annotation (unreviewed entries).

Member: UDP-glucose 4-epimerase (EC 5.1.3.2). Genes: SAMN05216352_104315 (A0A1G8HLK0)
  UDP-alpha-D-glucose = UDP-alpha-D-galactose [RHEA:22168]
